MapMan bin: Protein homeostasis > proteolysis > serine-type peptidase activities > S8-class protease (subtilisin) families > protease (SBT4)
Species: Zea mays
Database: MapMan bin assignment (MapMan store resource 537)
Identifier: 19.4.2.1.4
Parent bin: Protein homeostasis > proteolysis > serine-type peptidase activities > S8-class protease (subtilisin) families

Genes assigned to this bin (1):
- Zm00001d019065
